A KEGG organism pathway
Organism: Microbulbifer agarilyticus (Prokaryotes > Bacteria > other Gammaproteobacteria > Microbulbifer)
Projected from a reference pathway through KEGG orthologs, so not all of it need apply to this organism.
Only part of this genome's gene assignments is listed here.

Reaction sequence 1:
Step 1: D-Erythrose 4-phosphate <=> 4-Phospho-D-erythronate. D-Erythrose 4-phosphate + NAD+ + H2O <=> 4-Phospho-D-erythronate + NADH + H+ (R01825, EC 1.2.1.72). Catalysed by D-erythrose 4-phosphate dehydrogenase: Mag101_15950.
Step 2: 4-Phospho-D-erythronate <=> 2-Oxo-3-hydroxy-4-phosphobutanoate. 4-Phospho-D-erythronate + NAD+ <=> 2-Oxo-3-hydroxy-4-phosphobutanoate + NADH + H+ (R04210, EC 1.1.1.290). Catalysed by erythronate-4-phosphate dehydrogenase: Mag101_06400.
Step 3: 2-Oxo-3-hydroxy-4-phosphobutanoate <=> O-Phospho-4-hydroxy-L-threonine. O-Phospho-4-hydroxy-L-threonine + 2-Oxoglutarate <=> 2-Oxo-3-hydroxy-4-phosphobutanoate + L-Glutamate (R05085, EC 2.6.1.52). Catalysed by phosphoserine aminotransferase: Mag101_10160.
Step 4: O-Phospho-4-hydroxy-L-threonine => 2-Amino-3-oxo-4-phosphonooxybutyrate. O-Phospho-4-hydroxy-L-threonine + NAD+ <=> 2-Amino-3-oxo-4-phosphonooxybutyrate + NADH + H+ (R05681, EC 1.1.1.262). Catalysed by 4-hydroxythreonine-4-phosphate dehydrogenase: Mag101_02085.
Step 5: 2-Amino-3-oxo-4-phosphonooxybutyrate => 3-Amino-2-oxopropyl phosphate. 2-Amino-3-oxo-4-phosphonooxybutyrate <=> 3-Amino-2-oxopropyl phosphate + CO2 (R07406, EC 1.1.1.262). Catalysed by 4-hydroxythreonine-4-phosphate dehydrogenase: Mag101_02085.
Step 6: 3-Amino-2-oxopropyl phosphate => Pyridoxine phosphate. 3-Amino-2-oxopropyl phosphate + 1-Deoxy-D-xylulose 5-phosphate <=> Pyridoxine phosphate + Orthophosphate + 2 H2O (R05838, EC 2.6.99.2). Catalysed by pyridoxine 5-phosphate synthase: Mag101_10960.
Step 7: Pyridoxine phosphate => Pyridoxal phosphate. Pyridoxine phosphate + Oxygen <=> Hydrogen peroxide + Pyridoxal phosphate (R00278, EC 1.4.3.5). Catalysed by pyridoxamine 5'-phosphate oxidase: Mag101_11045.

Further reactions:
  O-Phospho-4-hydroxy-L-threonine => 4-Hydroxy-L-threonine. O-Phospho-4-hydroxy-L-threonine + H2O <=> 4-Hydroxy-L-threonine + Orthophosphate (R05086, EC 4.2.3.1). Catalysed by threonine synthase: Mag101_10725.
  Pyridoxine <=> Pyridoxal. Pyridoxine + Oxygen <=> Pyridoxal + Hydrogen peroxide (R01711, EC 1.4.3.5). Catalysed by pyridoxamine 5'-phosphate oxidase: Mag101_11045.
  Pyridoxamine phosphate => Pyridoxal phosphate. Pyridoxamine phosphate + H2O + Oxygen <=> Pyridoxal phosphate + Ammonia + Hydrogen peroxide (R00277, EC 1.4.3.5). Catalysed by pyridoxamine 5'-phosphate oxidase: Mag101_11045.
  Pyridoxamine <=> Pyridoxal. Pyridoxamine + H2O + Oxygen <=> Pyridoxal + Ammonia + Hydrogen peroxide (R01710, EC 1.4.3.5). Catalysed by pyridoxamine 5'-phosphate oxidase: Mag101_11045.

This pathway is Vitamin B6 metabolism - Microbulbifer agarilyticus.
KEGG pathway maga00750
Class: Metabolism > Metabolism of cofactors and vitamins

Modules complete in this genome:
  Pyridoxal phosphate biosynthesis, erythrose-4P => pyridoxal-P (M00124)
